Organism: Psychroflexus salarius. Proteins placed by automatic annotation (unreviewed entries).

Sub-pathway: (R)-pantoate from 3-methyl-2-oxobutanoate
Step 1 of 2: 3-methyl-2-oxobutanoate hydroxymethyltransferase (EC 2.1.2.11). Genes: panB (SAMN05444278_101317, A0A1M4STD0)
  (6R)-5,10-methylene-5,6,7,8-tetrahydrofolate + 3-methyl-2-oxobutanoate + H2O = 2-dehydropantoate + (6S)-5,6,7,8-tetrahydrofolate [RHEA:11824]

Sub-pathway: beta-alanine from L-aspartate
Step 1 of 1: aspartate 1-decarboxylase (EC 4.1.1.11). Genes: panD (SAMN05444278_10479, A0A1M4VIC7)
  L-aspartate + H(+) = beta-alanine + CO2 [RHEA:19497]

Sub-pathway: (R)-pantothenate from (R)-pantoate and beta-alanine
Step 1 of 1: pantoate--beta-alanine ligase (AMP-forming) (EC 6.3.2.1). Genes: panC (SAMN05444278_10480, A0A1M4VIK5)
  (R)-pantoate + beta-alanine + ATP = (R)-pantothenate + AMP + diphosphate + H(+) [RHEA:10912]

Pathway: (R)-pantothenate biosynthesis (cofactor biosynthesis) in Psychroflexus salarius.
